Tp4g19950 targets
Thellungiella parvula, PlantRegMap

Method: promoter scan with the factor's binding motif, no further support

Genes with the motif in their promoter (867):
Tp2g00720, Tp6g07880, Tp2g15210, Tp5g24920, Tp7g25380, Tp4g03750, Tp6g35430, Tp6g40010, Tp2g24770, Tp2g01800, Tp5g17220, Tp2g17560, Tp6g31240, Tp7g15970, Tp4g15520, Tp1g04240, Tp6g27780, Tp5g14610, Tp6g19870, Tp7g32770, Tp7g27920, Tp2g07660, Tp3g11550, Tp7g15950, Tp2g13490,
Tp1g07340, Tp5g24460, Tp3g10760, Tp5g23240, Tp7g27620, Tp5g01330, Tp7g14310, Tp5g31460, Tp4g13410, Tp3g07130, Tp4g13840, Tp6g36300, Tp3g33870, Tp5g10930, Tp4g14020, Tp6g26190, Tp1g40680, Tp4g01350, Tp7g00600, Tp6g20040, Tp7g04430, Tp7g33110, Tp4g15910, Tp2g15550, Tp3g03090,
Tp6g29200, Tp2g00710, Tp6g32220, Tp6g12630, Tp6g21240, Tp1g12330, Tp3g02550, Tp3g02080, Tp3g24630, Tp1g06680, Tp2g23280, Tp6g22680, Tp4g13510, Tp2g11850, Tp2g11950, Tp7g12640, Tp1g11680, Tp3g09760, Tp1g24870, Tp6g24820, Tp3g18880, Tp6g30260, Tp2g13910, Tp6g37460, Tp6g26430,
Tp6g24100, Tp2g27950, Tp1g20020, Tp1g22610, Tp4g05960, Tp3g15390, Tp6g38590, Tp2g02770, Tp1g01770, Tp2g14920, Tp5g09940, Tp6g26530, Tp1g23910, Tp7g19230, Tp1g00070, Tp5g33700, Tp7g21730, Tp7g08030, Tp3g06950, Tp6g33010, Tp6g01160, Tp4g14640, Tp2g02940, Tp5g01250, Tp7g13890,
Tp3g01290, Tp3g23610, Tp2g12090, Tp6g09370, Tp7g37350, Tp6g22290, Tp6g24710, Tp3g06550, Tp5g21030, Tp4g27190, Tp3g20660, Tp2g26630, Tp7g29180, Tp2g29640, Tp5g03870, Tp3g05680, Tp7g15990, Tp2g03510, Tp3g11700, Tp6g21000, Tp6g24910, Tp6g30620, Tp6g12640, Tp5g29360, Tp6g17700,
Tp5g17450, Tp1g05520, Tp4g17550, Tp3g31600, Tp4g19780, Tp5g21120, Tp1g03980, Tp7g16980, Tp2g13520, Tp7g37570, Tp7g12850, Tp5g29500, Tp1g01620, Tp2g19950, Tp2g23660, Tp4g14250, Tp2g12470, Tp2g28270, Tp5g02370, Tp7g22450, Tp5g13640, Tp6g00110, Tp7g33190, Tp4g14160, Tp2g28130,
Tp5g05130, Tp4g15710, Tp5g27800, Tp6g26020, Tp4g24740, Tp7g27660, Tp5g30410, Tp4g19200, Tp7g21380, Tp6g19250, Tp1g03750, Tp6g34310, Tp5g35030, Tp6g33980, Tp2g22890, Tp1g41500, Tp6g33290, Tp4g09230, Tp6g41050, Tp6g38500, Tp7g02350, Tp5g09370, Tp3g01180, Tp1g16040, Tp6g39190,
Tp5g24440, Tp6g20490, Tp3g15960, Tp2g00930, Tp1g38330, Tp3g10740, Tp2g25850, Tp7g27410, Tp4g09910, Tp5g10020, Tp7g16590, Tp1g15770, Tp5g10140, Tp1g37330, Tp1g08730, Tp2g20430, Tp1g40370, Tp5g00270, Tp2g28550, Tp6g31010, Tp3g05210, Tp7g36030, Tp2g14330, Tp2g17090, Tp3g10420,
Tp4g10860, Tp2g09980, Tp6g38990, Tp6g19940, Tp1g35550, Tp4g03830, Tp2g16120, Tp7g14710, Tp4g00870, Tp4g11670, Tp7g24330, Tp4g17870, Tp3g03880, Tp5g21700, Tp5g08370, Tp2g19130, Tp5g25180, Tp6g39800, Tp2g27850, Tp1g28560, Tp3g11940, Tp1g28600, Tp2g29500, Tp3g04950, Tp6g31290,
Tp6g17690, Tp7g17610, Tp4g29510, Tp7g21100, Tp3g00780, Tp4g03800, Tp6g21410, Tp1g41180, Tp7g00190, Tp1g16150, Tp2g18980, Tp5g25050, Tp7g37480, Tp2g10230, Tp5g35070, Tp3g12860, Tp5g24570, Tp3g15080, Tp2g25140, Tp5g12410, Tp4g10010, Tp1g01650, Tp2g03910, Tp7g01560, Tp7g15320,
Tp4g02340, Tp7g28080, Tp2g18250, Tp2g26080, Tp6g27290, Tp4g27690, Tp1g25790, Tp2g19710, Tp3g01780, Tp5g35160, Tp4g24650, Tp2g08500, Tp7g24490, Tp1g03860, Tp1g34540, Tp5g31070, Tp5g22170, Tp5g24300, Tp1g05410, Tp3g13080, Tp5g08040, Tp4g21580, Tp6g34870, Tp4g22340, Tp4g16370,
Tp5g16480, Tp6g18970, Tp1g25910, Tp6g18650, Tp1g28190, Tp2g09580, Tp6g02210, Tp7g14850, Tp2g09370, Tp6g04060, Tp6g19310, Tp4g06500, Tp5g30760, Tp1g04380, Tp1g04700, Tp5g25850, Tp7g29780, Tp1g04610, Tp2g17170, Tp4g04080, Tp3g01640, Tp1g04140, Tp2g27300, Tp4g16680, Tp6g05790,
Tp4g16770, Tp2g06560, Tp7g33150, Tp4g14460, Tp1g16580, Tp1g13020, Tp3g00790, Tp7g13800, Tp3g10950, Tp2g02920, Tp3g29990, Tp3g20400, Tp3g10840, Tp7g06790, Tp7g34030, Tp7g17290, Tp6g04940, Tp4g01500, Tp2g20970, Tp1g27100, Tp2g23650, Tp3g32870, Tp6g01060, Tp2g20100, Tp1g07010,
Tp1g17670, Tp3g20110, Tp4g13950, Tp6g38620, Tp3g24210, Tp5g30170, Tp6g34850, Tp4g13440, Tp1g26940, Tp1g26230, Tp3g27080, Tp1g36890, Tp7g20930, Tp5g05740, Tp2g28630, Tp1g28400, Tp1g34340, Tp3g16140, Tp3g02300, Tp7g08050, Tp3g23730, Tp5g33130, Tp7g37030, Tp3g26900, Tp2g29130,
Tp2g23170, Tp1g37110, Tp5g03100, Tp2g28530, Tp4g06290, Tp7g26280, Tp2g02180, Tp1g13300, Tp6g17990, Tp3g23440, Tp3g02120, Tp2g08660, Tp6g25480, Tp5g33620, Tp2g14970, Tp3g33990, Tp2g20020, Tp1g16510, Tp7g31440, Tp2g17660, Tp3g26950, Tp2g17200, Tp6g21350, Tp7g14420, Tp2g18690,
Tp1g20350, Tp5g30890, Tp1g14210, Tp4g17660, Tp7g22730, Tp5g28800, Tp5g28920, Tp4g13470, Tp7g31100, Tp3g12010, Tp6g11600, Tp6g00240, Tp4g00560, Tp2g17410, Tp6g20810, Tp4g15620, Tp2g27140, Tp2g09970, Tp7g26170, Tp4g19270, Tp3g07010, Tp4g20140, Tp6g18320, Tp5g30540, Tp3g10080,
Tp7g18280, Tp7g11400, Tp1g26240, Tp5g18280, Tp7g29410, Tp2g20650, Tp4g21610, Tp7g09150, Tp4g05010, Tp2g26020, Tp7g04720, Tp1g16500, Tp5g07070, Tp7g27530, Tp2g30640, Tp5g28540, Tp3g08170, Tp5g34410, Tp1g39020, Tp2g29780, Tp3g19440, Tp4g05090, Tp6g18700, Tp3g32220, Tp7g25740,
Tp3g13330, Tp4g12290, Tp1g01760, Tp4g15050, Tp2g12200, Tp1g01830, Tp4g11330, Tp7g29080, Tp3g34110, Tp7g19670, Tp6g13450, Tp7g30360, Tp2g09410, Tp2g12300, Tp7g20050, Tp6g19760, Tp5g03900, Tp6g05390, Tp7g01230, Tp6g01430, Tp6g20690, Tp5g20330, Tp7g28470, Tp5g12600, Tp1g22320,
Tp5g00950, Tp1g03020, Tp5g16690, Tp1g38230, Tp1g37790, Tp4g24820, Tp4g11290, Tp3g09480, Tp2g04710, Tp1g22500, Tp6g15920, Tp3g14640, Tp6g08640, Tp2g18480, Tp2g29810, Tp6g23300, Tp1g23280, Tp5g34510, Tp7g29090, Tp5g21300, Tp4g23210, Tp3g24330, Tp1g13450, Tp1g15500, Tp5g17460,
Tp2g09620, Tp5g26850, Tp5g17020, Tp7g37200, Tp1g35210, Tp7g33670, Tp2g06270, Tp5g08640, Tp5g34720, Tp6g21750, Tp6g30040, Tp6g20000, Tp6g28130, Tp6g39050, Tp3g34100, Tp1g35530, Tp6g03830, Tp7g03210, Tp2g00890, Tp7g15840, Tp6g04830, Tp2g14080, Tp5g10560, Tp7g27220, Tp7g26440,
Tp6g00690, Tp1g38050, Tp4g18800, Tp6g33990, Tp5g01090, Tp7g17550, Tp5g06280, Tp1g08370, Tp3g27540, Tp5g11110, Tp2g16630, Tp1g15470, Tp1g24700, Tp6g41200, Tp7g26060, Tp4g04460, Tp4g28630, Tp5g12210, Tp1g05990, Tp2g00210, Tp4g17970, Tp1g00820, Tp1g08660, Tp5g09480, Tp3g23430,
Tp3g32400, Tp6g39810, Tp7g06250, Tp5g22650, Tp7g11740, Tp6g18740, Tp5g13290, Tp2g21540, Tp6g24390, Tp6g38920, Tp6g22880, Tp3g30410, Tp7g12030, Tp2g08710, Tp1g06430, Tp2g03590, Tp2g05690, Tp4g12280, Tp5g23870, Tp4g29860, Tp2g29740, Tp2g04860, Tp1g11440, Tp6g15910, Tp3g21760,
Tp7g15550, Tp3g13860, Tp7g28270, Tp3g13470, Tp6g27430, Tp6g13640, Tp2g17480, Tp4g12080, Tp6g26200, Tp3g33980, Tp2g22710, Tp6g00600, Tp1g15200, Tp2g26640, Tp7g36800, Tp4g17570, Tp2g05370, Tp4g02190, Tp1g15910, Tp5g30990, Tp5g12720, Tp2g11260, Tp5g33060, Tp5g31390, Tp7g00460,
Tp5g19250, Tp6g09600, Tp4g05550, Tp5g07400, Tp7g35730, Tp1g08650, Tp5g02420, Tp2g07540, Tp4g14700, Tp5g22560, Tp5g08230, Tp6g01640, Tp7g28860, Tp6g34920, Tp6g21420, Tp1g38910, Tp1g38120, Tp7g35570, Tp6g29250, Tp1g10800, Tp4g04110, Tp6g19610, Tp6g15840, Tp1g24170, Tp4g13800,
Tp1g03570, Tp2g28500, Tp6g19850, Tp4g02890, Tp3g21710, Tp3g01280, Tp5g24450, Tp1g27270, Tp2g30060, Tp2g29880, Tp7g35580, Tp7g22050, Tp1g02810, Tp2g13130, Tp6g40020, Tp6g02420, Tp2g13200, Tp6g24900, Tp5g10500, Tp7g34680, Tp3g06300, Tp1g11880, Tp2g07610, Tp5g01390, Tp5g02270,
Tp1g02700, Tp7g25540, Tp7g06630, Tp5g10100, Tp5g02920, Tp7g12410, Tp1g22600, Tp4g09380, Tp3g07140, Tp5g23810, Tp7g23180, Tp5g29150, Tp5g00390, Tp4g29100, Tp5g04080, Tp4g22610, Tp6g39290, Tp3g29820, Tp7g32880, Tp4g18410, Tp7g20920, Tp5g01210, Tp1g34400, Tp2g20310, Tp1g02640,
Tp2g18680, Tp3g10280, Tp6g24730, Tp3g02540, Tp6g36310, Tp6g05660, Tp1g00160, Tp3g05010, Tp5g08480, Tp1g10340, Tp3g17240, Tp3g05430, Tp5g25090, Tp3g04570, Tp5g23000, Tp3g21310, Tp1g09310, Tp7g28710, Tp4g28080, Tp4g08080, Tp6g34790, Tp2g26500, Tp3g18500, Tp5g32240, Tp1g12990,
Tp4g24090, Tp5g24800, Tp1g04630, Tp1g39950, Tp3g12160, Tp5g09400, Tp1g09120, Tp4g23810, Tp6g17980, Tp5g24430, Tp1g40660, Tp1g12550, Tp3g02130, Tp6g17800, Tp2g07620, Tp6g14730, Tp7g35450, Tp7g12890, Tp4g27270, Tp6g03920, Tp6g08460, Tp5g29190, Tp3g16420, Tp6g22890, Tp1g03430,
Tp7g36020, Tp1g00600, Tp2g15670, Tp3g03150, Tp6g34730, Tp7g18040, Tp4g10590, Tp3g04080, Tp4g23060, Tp2g06990, Tp1g23720, Tp2g15680, Tp7g30340, Tp2g19810, Tp5g19910, Tp5g35460, Tp1g15650, Tp3g05480, Tp2g25210, Tp7g10140, Tp3g33370, Tp6g19730, Tp6g16880, Tp6g07060, Tp1g30220,
Tp1g12930, Tp5g08400, Tp6g32710, Tp7g00420, Tp7g19700, Tp1g37200, Tp1g01340, Tp4g23660, Tp5g35760, Tp6g27220, Tp3g18240, Tp2g13920, Tp7g26950, Tp7g00370, Tp7g35920, Tp4g22240, Tp6g16440, Tp1g41310, Tp6g26940, Tp6g14740, Tp6g28710, Tp7g29390, Tp4g11740, Tp4g26230, Tp1g24160,
Tp2g00840, Tp5g01260, Tp6g01650, Tp4g01970, Tp6g29660, Tp2g03900, Tp2g08530, Tp4g00880, Tp5g16280, Tp1g10150, Tp1g36750, Tp1g04830, Tp2g05030, Tp2g19790, Tp7g05110, Tp1g18370, Tp2g18870, Tp5g24140, Tp5g02150, Tp4g20250, Tp6g04230, Tp1g39890, Tp3g10730, Tp5g00360, Tp3g12360,
Tp3g15990, Tp7g32850, Tp6g15340, Tp6g27480, Tp4g02810, Tp1g34380, Tp6g31750, Tp5g07800, Tp4g15510, Tp5g12680, Tp6g05800, Tp4g19170, Tp4g15930, Tp1g08080, Tp4g15320, Tp5g24060, Tp3g14970, Tp3g15150, Tp2g24860, Tp1g40290, Tp1g40770, Tp3g20840, Tp3g22130, Tp7g30060, Tp2g22310,
Tp3g04390, Tp5g05810, Tp3g30210, Tp3g24230, Tp2g19010, Tp3g05390, Tp7g33010, Tp4g18470, Tp4g04360, Tp6g20330, Tp1g38320, Tp6g39280, Tp1g19680, Tp6g29300, Tp2g13530, Tp7g31910, Tp1g41660, Tp6g23090, Tp7g34790, Tp6g27280, Tp7g37620, Tp7g35540, Tp2g30350, Tp3g13720, Tp3g07020,
Tp5g13750, Tp6g00160, Tp4g02500, Tp6g31890, Tp5g35820, Tp2g19820, Tp6g03880, Tp1g18460, Tp6g29880, Tp7g00100, Tp4g18720, Tp7g20980, Tp5g32750, Tp5g12750, Tp6g36850, Tp1g12170, Tp5g19870, Tp3g00460, Tp3g12910, Tp6g39400, Tp4g14350, Tp4g10000, Tp7g32480, Tp2g15960, Tp3g04770,
Tp4g18860, Tp1g16650, Tp2g19360, Tp4g01410, Tp6g32670, Tp1g07780, Tp1g14530, Tp4g23320, Tp6g16000, Tp5g22440, Tp7g24030, Tp5g26440, Tp1g36740, Tp5g26840, Tp4g10870, Tp2g10060, Tp3g05070
